A KEGG organism pathway
Organism: Aeromicrobium senzhongii (Prokaryotes > Bacteria > Actinomycetota > Aeromicrobium)
Derived from the reference map by orthology, which does not show that the pathway is active here.

Reaction sequence 1:
Step 1: alpha-D-Glucose => alpha-D-Glucose 6-phosphate. ATP + alpha-D-Glucose <=> ADP + alpha-D-Glucose 6-phosphate (R01786, EC 2.7.1.2). Catalysed by glucokinase: H9L21_05915. Alternatively: Polyphosphate + alpha-D-Glucose <=> Polyphosphate + alpha-D-Glucose 6-phosphate (R02189, EC 2.7.1.63). Catalysed by polyphosphate glucokinase: H9L21_15205.
Step 2: alpha-D-Glucose 6-phosphate <=> D-Fructose 6-phosphate (R13199, EC 5.3.1.9). Catalysed by glucose-6-phosphate isomerase: H9L21_08610.
Step 3: D-Fructose 6-phosphate => D-Fructose 1,6-bisphosphate. ATP + D-Fructose 6-phosphate <=> ADP + D-Fructose 1,6-bisphosphate (R00756, EC 2.7.1.11). Catalysed by 6-phosphofructokinase 1: H9L21_14440.
Step 4: D-Fructose 1,6-bisphosphate <=> Glycerone phosphate + D-Glyceraldehyde 3-phosphate (R01068, EC 4.1.2.13). Catalysed by fructose-bisphosphate aldolase, class II: fbaA (H9L21_01110).
Step 5: Glycerone phosphate <=> D-Glyceraldehyde 3-phosphate. D-Glyceraldehyde 3-phosphate <=> Glycerone phosphate (R01015, EC 5.3.1.1). Catalysed by triosephosphate isomerase (TIM): H9L21_08640.
Step 6: D-Glyceraldehyde 3-phosphate <=> 3-Phospho-D-glyceroyl phosphate. D-Glyceraldehyde 3-phosphate + Orthophosphate + NAD+ <=> 3-Phospho-D-glyceroyl phosphate + NADH + H+ (R01061, EC 1.2.1.12). Catalysed by glyceraldehyde 3-phosphate dehydrogenase (phosphorylating): gap (H9L21_08650).
Step 7: 3-Phospho-D-glyceroyl phosphate <=> 3-Phospho-D-glycerate. ATP + 3-Phospho-D-glycerate <=> ADP + 3-Phospho-D-glyceroyl phosphate (R01512, EC 2.7.2.3). Catalysed by phosphoglycerate kinase: H9L21_08645.
Step 8: 3-Phospho-D-glycerate <=> 2-Phospho-D-glycerate. 2-Phospho-D-glycerate <=> 3-Phospho-D-glycerate (R01518, EC 5.4.2.11). Catalysed by 2,3-bisphosphoglycerate-dependent phosphoglycerate mutase: H9L21_13355.
Step 9: 2-Phospho-D-glycerate <=> Phosphoenolpyruvate. 2-Phospho-D-glycerate <=> Phosphoenolpyruvate + H2O (R00658, EC 4.2.1.11). Catalysed by enolase 1/2/3: eno (H9L21_03370).
Step 10: Phosphoenolpyruvate => Pyruvate. ATP + Pyruvate <=> ADP + Phosphoenolpyruvate (R00200, EC 2.7.1.40). Catalysed by pyruvate kinase: pyk (H9L21_09180).

Reaction sequence 2:
Step 1: Oxaloacetate => Phosphoenolpyruvate. GTP + Oxaloacetate <=> GDP + Phosphoenolpyruvate + CO2 (R00431, EC 4.1.1.32). Catalysed by phosphoenolpyruvate carboxykinase (GTP): H9L21_07770. Alternatively: ITP + Oxaloacetate <=> IDP + Phosphoenolpyruvate + CO2 (R00726, EC 4.1.1.32). Catalysed by phosphoenolpyruvate carboxykinase (GTP): H9L21_07770.
Step 2: Phosphoenolpyruvate <=> 2-Phospho-D-glycerate. Reaction R00658 (eno), as in step 9 of reaction sequence 1.
Step 3: 2-Phospho-D-glycerate <=> 3-Phospho-D-glycerate. Reaction R01518 (H9L21_13355), as in step 8 of reaction sequence 1.
Step 4: 3-Phospho-D-glycerate <=> 3-Phospho-D-glyceroyl phosphate. Reaction R01512 (H9L21_08645), as in step 7 of reaction sequence 1.
Step 5: 3-Phospho-D-glyceroyl phosphate <=> D-Glyceraldehyde 3-phosphate. Reaction R01061 (gap), as in step 6 of reaction sequence 1.
Step 6: D-Glyceraldehyde 3-phosphate <=> Glycerone phosphate. Reaction R01015 (H9L21_08640), as in step 5 of reaction sequence 1.
Step 7: Glycerone phosphate + D-Glyceraldehyde 3-phosphate <=> D-Fructose 1,6-bisphosphate. Reaction R01068 (fbaA), as in step 4 of reaction sequence 1.
Step 8: D-Fructose 1,6-bisphosphate => D-Fructose 6-phosphate. D-Fructose 1,6-bisphosphate + H2O <=> D-Fructose 6-phosphate + Orthophosphate (R00762, EC 3.1.3.11). Catalysed by fructose-1,6-bisphosphatase II: glpX (H9L21_03760).

Reaction sequence 3:
Step 1: Pyruvate + Thiamin diphosphate => 2-(alpha-Hydroxyethyl)thiamine diphosphate. Pyruvate + Thiamin diphosphate <=> 2-(alpha-Hydroxyethyl)thiamine diphosphate + CO2 (R00014, EC 1.2.4.1). Catalysed by pyruvate dehydrogenase E1 component: aceE (H9L21_05400).
Step 2: 2-(alpha-Hydroxyethyl)thiamine diphosphate + Enzyme N6-(lipoyl)lysine <=> [Dihydrolipoyllysine-residue acetyltransferase] S-acetyldihydrolipoyllysine + Thiamin diphosphate (R03270, EC 1.2.4.1). Catalysed by pyruvate dehydrogenase E1 component: aceE.
Step 3: [Dihydrolipoyllysine-residue acetyltransferase] S-acetyldihydrolipoyllysine <=> Acetyl-CoA + Enzyme N6-(dihydrolipoyl)lysine. Acetyl-CoA + Enzyme N6-(dihydrolipoyl)lysine <=> CoA + [Dihydrolipoyllysine-residue acetyltransferase] S-acetyldihydrolipoyllysine (R02569, EC 2.3.1.12). Catalysed by pyruvate dehydrogenase E2 component (dihydrolipoyllysine-residue acetyltransferase): sucB (H9L21_05730).
* Alternative to steps 1-3: Pyruvate => Acetyl-CoA. Pyruvate + CoA + NAD+ <=> Acetyl-CoA + CO2 + NADH + H+ (R00209, EC 1.2.1.104). Catalysed by pyruvate dehydrogenase E1 component: aceE; dihydrolipoyl dehydrogenase: lpdA (H9L21_05735); pyruvate dehydrogenase E2 component (dihydrolipoyllysine-residue acetyltransferase): sucB.
Step 4: Enzyme N6-(dihydrolipoyl)lysine <=> Enzyme N6-(lipoyl)lysine. Enzyme N6-(dihydrolipoyl)lysine + NAD+ <=> Enzyme N6-(lipoyl)lysine + NADH + H+ (R07618, EC 1.8.1.4). Catalysed by dihydrolipoyl dehydrogenase: lpdA.

Further reactions:
* beta-D-Glucose => beta-D-Glucose 6-phosphate. ATP + beta-D-Glucose <=> ADP + beta-D-Glucose 6-phosphate (R01600, EC 2.7.1.2). Catalysed by glucokinase: H9L21_05915.
* beta-D-Glucose => beta-D-Glucose 6-phosphate. Polyphosphate + beta-D-Glucose <=> Polyphosphate + beta-D-Glucose 6-phosphate (R02187, EC 2.7.1.63). Catalysed by polyphosphate glucokinase: H9L21_15205.
* alpha-D-Glucose 6-phosphate <=> beta-D-Glucose 6-phosphate (R02739, EC 5.3.1.9). Catalysed by glucose-6-phosphate isomerase: H9L21_08610.
* alpha-D-Glucose 6-phosphate <=> beta-D-Fructose 6-phosphate (R02740, EC 5.3.1.9). Catalysed by glucose-6-phosphate isomerase: H9L21_08610.
* Acetate => Acetyl-CoA. ATP + Acetate + CoA <=> AMP + Diphosphate + Acetyl-CoA (R00235, EC 6.2.1.1). Catalysed by acetyl-CoA synthetase: acs (H9L21_00445), H9L21_11730.
* Acetaldehyde <=> Acetate. Acetaldehyde + NAD+ + H2O <=> Acetate + NADH + H+ (R00710, EC 1.2.1.3). Catalysed by aldehyde dehydrogenase (NAD+): H9L21_12655.
* (S)-Lactate <=> Pyruvate. (S)-Lactate + NAD+ <=> Pyruvate + NADH + H+ (R00703, EC 1.1.1.27). Catalysed by L-lactate dehydrogenase: H9L21_07575.
* D-Glucose 1-phosphate <=> alpha-D-Glucose 6-phosphate (R00959, EC 5.4.2.2). Catalysed by phosphoglucomutase: H9L21_01610.

This pathway is Glycolysis / Gluconeogenesis - Aeromicrobium senzhongii.
KEGG pathway asez00010
Class: Metabolism > Carbohydrate metabolism

Glycolysis is the process of converting glucose into pyruvate and generating small amounts of ATP (energy) and NADH (reducing power). It is a central pathway that produces important precursor metabolites: six-carbon compounds of glucose-6P and fructose-6P and three-carbon compounds of glycerone-P, glyceraldehyde-3P, glycerate-3P, phosphoenolpyruvate, and pyruvate. Acetyl-CoA, another important precursor metabolite, is produced by oxidative decarboxylation of pyruvate. When the enzyme genes of this pathway are examined in completely sequenced genomes, the reaction steps of three-carbon compounds from glycerone-P to pyruvate form a conserved core module, which is found in almost all organisms and which sometimes contains operon structures in bacterial genomes. Gluconeogenesis is a synthesis pathway of glucose from noncarbohydrate precursors. It is essentially a reversal of glycolysis with minor variations of alternative paths.

Modules complete in this genome:
* Glycolysis, core module involving three-carbon compounds (M00002)
* Gluconeogenesis, oxaloacetate => fructose-6P (M00003)
* Glycolysis (Embden-Meyerhof pathway), glucose => pyruvate (M00001)
* Pyruvate oxidation, pyruvate => acetyl-CoA (M00307)
